Gut microbiome atlas model msp_0235: Nitrogen metabolism
Organism: unclassified Bacteroides (metagenomic species pangenome msp_0235)
5 reactions.
The model file names no subsystems; reactions are grouped by the subsystem or pathway that their identifiers have in BiGG, VMH, KEGG or MetaCyc, so a group may be only a fragment of its pathway.

reaction | equation | compartment | EC | gene rule | PMID
Carbonic acid hydro-lyase | H+ + H2CO3 <-> H2O + CO2 | cytosol | 4.2.1.1 | - | -
Ammonia:(acceptor) oxidoreductase | NADH + 2 H+ + Hydroxylamine -> H2O + NAD + NH3 | cytosol | 1.7.1.10, 1.7.99.1 | - | -
ATP:carbamate phosphotransferase | ADP + Carbamoylphosphate -> ATP + H+ + Carbamate | cytosol | 2.7.2.2 | - | -
ammonia:ferricytochrome-c oxidoreductase | 2 H2O + NH3 + 6 Cytochrome c3+ -> 8 H+ + Nitrite + 6 Cytochrome c2+ | cytosol | 1.7.2.2 | - | -
ethylnitronate:oxygen 2-oxidoreductase (nitrite-forming) | O2 + FMNH2 + Ethylnitronate -> H2O + FMN + Acetaldehyde + Nitrite | cytosol | 1.13.12.16 | - | -